Fatty acid biosynthesis in Adonisia turfae CCMR0081

Class: Lipid metabolism. Proteins placed by automatic annotation (unreviewed entries).

Member: 3-oxoacyl-[acyl-carrier-protein] reductase (EC 1.1.1.100). Genes: fabG (DXZ20_12880, A0A6M0RJW3)
  a (3R)-hydroxyacyl-[ACP] + NADP(+) = a 3-oxoacyl-[ACP] + NADPH + H(+) [RHEA:17397]
Member: beta-ketoacyl-[acyl-carrier-protein] synthase I (EC 2.3.1.41); beta-ketoacyl-[acyl-carrier-protein] synthase II (EC 2.3.1.179). Genes: fabF (DXZ20_20390, A0A6M0RQ15), fabF (DXZ20_34065, A0A6M0RXE7)
  a fatty acyl-[ACP] + malonyl-[ACP] + H(+) = a 3-oxoacyl-[ACP] + holo-[ACP] + CO2 [RHEA:22836]
  (9Z)-hexadecenoyl-[ACP] + malonyl-[ACP] + H(+) = 3-oxo-(11Z)-octadecenoyl-[ACP] + holo-[ACP] + CO2 [RHEA:55040]
Other members. Genes: accB (DXZ20_05155, A0A6M0RFS5), acpP (DXZ20_34070, A0A6M0RY03)
